Organism: Cajanus cajan

Inferred computationally, by protein orthology, from the curated rice pathway; names of forms and residue numbers follow that pathway's proteins.

Steps, following the curated links (steps without a link are placed after those that make their inputs):

Step 1: geranylgeranyl diphosphate->syn-copalyl diphosphate
Reaction: geranylgeranyl diphosphate → syn-copalyl diphosphate
Takes place in: plastid stroma
Catalysed by: Homologues of ent-kaurene synthase (LOC_OS04G09900.1)
Where:
  geranylgeranyl diphosphate = 2-trans,6-trans,10-trans-geranylgeranyl diphosphate
  syn-copalyl diphosphate = 5alpha,9beta,10alpha-labda-8(20),13-dien-15-yl diphosphate
  Homologues of ent-kaurene synthase (LOC_OS04G09900.1) = any of C.cajan_09650, C.cajan_09658
Followed by: step 2

Step 2: syn-copalyl diphosphate->9beta-pimara-7,15-diene
Reaction: syn-copalyl diphosphate → 9beta-pimara-7,15-diene
Takes place in: plastid stroma
Catalysed by: C.cajan_32016

Step 3: 3beta-Hydroxy-9beta-pimara-7,15-diene-19,6beta-olide->momilactone A
Reaction: 3beta-Hydroxy-9beta-pimara-7,15-diene-19,6beta-olide → momilactone A
Takes place in: plastid stroma
Catalysed by: Homologues of sex determination protein tasselseed-2 (LOC_OS04G10010.1)
Where:
  Homologues of sex determination protein tasselseed-2 (LOC_OS04G10010.1) = any of C.cajan_21684, C.cajan_15773, C.cajan_21686, C.cajan_21693

Members (7): C.cajan_09650, C.cajan_09658, C.cajan_15773, C.cajan_21684, C.cajan_21686, C.cajan_21693, C.cajan_32016

Pathway: Momilactone biosynthesis
Plant Reactome R-CCA-1119308; GO: diterpene phytoalexin biosynthetic process (GO:0051502)

Part of: Secondary metabolism